L-kynurenine degradation in Haloferax marisrubri

Class: Amino-acid degradation. Proteins placed by automatic annotation (unreviewed entries).

Sub-pathway: L-alanine and anthranilate from L-kynurenine
Step 1 of 1: kynureninase (EC 3.7.1.3). Genes: kynU (AUR65_010910, A0A2P4NRW4)
  3-hydroxy-L-kynurenine + H2O = 3-hydroxyanthranilate + L-alanine + H(+) [RHEA:25143]
  L-kynurenine + H2O = anthranilate + L-alanine + H(+) [RHEA:16813]
